A KEGG organism pathway
Organism: Pectobacterium carotovorum subsp. carotovorum PCC21 (Prokaryotes > Bacteria > Enterobacteria > Pectobacterium)
Projected from a reference pathway through KEGG orthologs, so not all of it need apply to this organism.

[Genes]
PCC21_006770: single-stranded-DNA-specific exonuclease RecJ [K07462; EC 3.1.-.-]
PCC21_035070: single-strand DNA-binding protein [K03111]
PCC21_042030: recombination protein F [K03629]
PCC21_031070: DNA repair protein RecO [K03584]
PCC21_011110: recombination protein RecR [K06187]
PCC21_032020: recA protein [K03553]
PCC21_000060: DNA polymerase I [K02335; EC 2.7.7.7]
PCC21_018260: Holliday junction DNA helicase RuvA [K03550]
PCC21_018270: Holliday junction DNA helicase B [K03551; EC 5.6.2.4]
PCC21_018250: Holliday junction resolvase [K01159; EC 3.1.21.10]
PCC21_000230: ATP-dependent DNA helicase [K03655; EC 5.6.2.4]
PCC21_009380: exonuclease V subunit beta [K03582; EC 3.1.11.5]
PCC21_009360: exodeoxyribonuclease V, gamma subunit [K03583; EC 3.1.11.5]
PCC21_009390: exonuclease V subunit alpha [K03581; EC 3.1.11.5]
PCC21_009890: DNA polymerase III, alpha subunit [K02337; EC 2.7.7.7]
PCC21_042040: hypothetical protein [K02338; EC 2.7.7.7]
PCC21_011090: hypothetical protein [K02343; EC 2.7.7.7]
PCC21_012090: DNA polymerase III subunit delta [K02340; EC 2.7.7.7]
PCC21_026060: DNA polymerase III subunit delta' [K02341; EC 2.7.7.7]
PCC21_031710: DNA polymerase III subunit epsilon [K02342; EC 2.7.7.7]
PCC21_018440: DNA polymerase III subunit theta [K02345; EC 2.7.7.7]
PCC21_004010: DNA-directed DNA polymerase [K02339; EC 2.7.7.7]
PCC21_006430: DNA polymerase III subunit psi [K02344; EC 2.7.7.7]
PCC21_040420: Primosome factor Y, protein n' [K04066; EC 5.6.2.4]
PCC21_011060: primosomal replication protein N'' [K04067]
PCC21_018550: hypothetical protein [K02317]

This pathway is Homologous recombination - Pectobacterium carotovorum subsp. carotovorum PCC21.
KEGG pathway pcc03440
Class: Genetic Information Processing > Replication and repair
